Sesquiterpenoid and triterpenoid biosynthesis in Krokinobacter sp. (strain 4H-3-7-5)
Subsystem of Path2Models BMID000000140497, a genome-scale metabolic model of Krokinobacter sp. (strain 4H-3-7-5). It holds 2 reactions and 1 gene.
The model assigns no subsystems; reactions are grouped by the KEGG pathway of their KEGG reaction, so a group may be only a fragment of its pathway. Arrows are two-way because the pipeline did not curate directions.

1. farnesyl-diphosphate:farnesyl-diphosphate farnesyltransferase (MNXR59177_i), EC 2.5.1.-, 2.5.1.103, 2.5.1.21, 2.5.1.96
   2 Farnesyl diphosphate <=> diphosphate(3-) + presqualene diphosphate  (intracellular)
   Genes: MetaCyc_GHAF_1977_MONOMER

2. presqualene-diphosphate diphosphate-lyase (reducing, squalene-forming) (MNXR8602_i), EC 1.3.1.-, 1.3.1.96, 2.5.1.21
   H(+) + presqualene diphosphate + NADPH <=> diphosphate(3-) + squalene + NADP(+)  (intracellular)
   Genes: MetaCyc_GHAF_1977_MONOMER